L-arginine degradation I (arginase pathway) in Ectocarpus subulatus
Subsystem of phaeogem Ectocarpus subulatus, a genome-scale metabolic model of Ectocarpus subulatus. It holds 3 reactions and 10 genes.

- H2O + L-arginine <=> urea + L-ornithine in the cytosol. L-Arginine amidinohydrolase, encoded by (EsuBft133_32) or (EsuBft112_25).
- L-ornithine + 2-oxoglutarate <=> L-glutamate + L-glutamate-5-semialdehyde in the cytosol. Ornithine--oxo-glutarate aminotransferase, encoded by EsuBft610_5.
- L-glutamate-5-semialdehyde + H2O + NAD+ => L-glutamate + NADH + 2 H+ in the cytosol. L-Glutamate 5-semialdehyde:NAD+ oxidoreductase, encoded by (EsuBft1664_5) or (EsuBft101_8) or (EsuBft101_11) or (EsuBft101_9) or (EsuBft101_12) or (EsuBft101_10) or (EsuBft101_13).